Hydrogen sulfide biosynthesis in Mycobacterium bohemicum

Class: Sulfur metabolism. Proteins placed by automatic annotation (unreviewed entries).

Sub-pathway: sulfite from sulfate
Step 1 of 3: sulfate adenylyltransferase (EC 2.7.7.4). Genes: cysD (AWB93_23740, A0A1X1QXL1)
  sulfate + ATP + H(+) = adenosine 5'-phosphosulfate + diphosphate [RHEA:18133]
Step 1 of 3: sulfate adenylyltransferase (EC 2.7.7.4); adenylyl-sulfate kinase (EC 2.7.1.25). Genes: cysC (AWB93_23735, A0A1X1QX66)
  sulfate + ATP + H(+) = adenosine 5'-phosphosulfate + diphosphate [RHEA:18133]
  adenosine 5'-phosphosulfate + ATP = 3'-phosphoadenylyl sulfate + ADP + H(+) [RHEA:24152]
Step 2 of 3: adenylyl-sulfate kinase (EC 2.7.1.25). Genes: cysC (AWB93_08830, A0A1X1R733)
  adenosine 5'-phosphosulfate + ATP = 3'-phosphoadenylyl sulfate + ADP + H(+) [RHEA:24152]
